3,4-dihydroxybenzoate biosynthesis in Virgisporangium aurantiacum

Class: Aromatic compound metabolism. Proteins placed by automatic annotation (unreviewed entries).

Sub-pathway: 3,4-dihydroxybenzoate from 3-dehydroquinate
Step 2 of 2: 3-dehydroshikimate dehydratase (EC 4.2.1.118). Genes: Vau01_055450 (A0A8J4E1H3), Vau01_067180 (A0A8J4E4S7)
  3-dehydroshikimate = 3,4-dihydroxybenzoate + H2O [RHEA:24848]
